MapMan bin: Carbohydrate metabolism > oxidative pentose phosphate pathway > oxidative phase > 6-phosphogluconolactonase
Species: Solanum tuberosum
Database: MapMan bin assignment (PLAZA 5.0)
Identifier: 3.9.1.2
Parent bin: Carbohydrate metabolism > oxidative pentose phosphate pathway > oxidative phase

Genes assigned to this bin (6):
- PGSC0003DMG400005471
- LOC102605174 (probable 6-phosphogluconolactonase 2)
- LOC102590313 (probable 6-phosphogluconolactonase 1)
- LOC102598227 (probable 6-phosphogluconolactonase 4, chloroplastic)
- LOC102586717 (probable 6-phosphogluconolactonase 4, chloroplastic)
- LOC102599432 (probable 6-phosphogluconolactonase 4, chloroplastic)
